LPS lipid A biosynthesis in Aestuariivirga litoralis

Class: Bacterial outer membrane biogenesis. Proteins placed by automatic annotation (unreviewed entries).

Member: UDP-N-acetylglucosamine diphosphorylase (EC 2.7.7.23); glucosamine-1-phosphate N-acetyltransferase (EC 2.3.1.157). Genes: glmU (DK847_11255, A0A2W2ANK4)
  N-acetyl-alpha-D-glucosamine 1-phosphate + UTP + H(+) = UDP-N-acetyl-alpha-D-glucosamine + diphosphate [RHEA:13509]
  alpha-D-glucosamine 1-phosphate + acetyl-CoA = N-acetyl-alpha-D-glucosamine 1-phosphate + CoA + H(+) [RHEA:13725]
